AGORA2 Bacteroides faecis ERR1204043: Pyruvate metabolism
Organism: Bacteroides faecis ERR1204043
14 reactions and 16 genes.

1. alcohol dehydrogenase (glycerol), EC 1.1.1.1
   D-Glyceraldehyde + H+ + NADH <-> Glycerol + NAD+  (cytosol)
   Genes: ERR1204043.contigs.RAST.CDS.2196 or ERR1204043.contigs.RAST.CDS.1194
   MetaNetX MNXR68334

2. alcohol dehydrogenase (butanol), EC 1.1.1.-
   butanol + NAD+ <-> Butanal + H+ + NADH  (cytosol)
   Genes: unknown gene and ERR1204043.contigs.RAST.CDS.4607
   MetaNetX MNXR15352

3. D-Lactate dehydrogenase irreversible, EC 1.1.2.4, 1.1.2.5
   2 Ferricytochrome c + D-lactate -> 2 Ferrocytochrome C + 2 H+ + Pyruvate  (cytosol)
   Genes: ERR1204043.contigs.RAST.CDS.4679
   MetaNetX MNXR68632

4. D-Lactate Dehydrogenase, EC 1.1.1.28
   D-lactate + NAD+ <-> H+ + NADH + Pyruvate  (cytosol)
   Genes: ERR1204043.contigs.RAST.CDS.4679
   Rhea 16372; KEGG R00704; MetaNetX MNXR101037

5. pyruvate formate lyase, EC 2.3.1.54
   CoA + Pyruvate -> Acetyl-CoA + Formate  (cytosol)
   Genes: ERR1204043.contigs.RAST.CDS.105 or (ERR1204043.contigs.RAST.CDS.2710 or ERR1204043.contigs.RAST.CDS.104)
   MetaNetX MNXR4175

6. Acetyl-CoA:carbon-dioxide ligase (ADP-forming), EC 6.4.1.2
   Acetyl-CoA + Carboxybiotin-carboxyl-carrier protein -> Holocarboxylase (biotin covalent bound to Lys residue of apoC) + Malonyl-CoA  (cytosol)
   Genes: (ERR1204043.contigs.RAST.CDS.1987 or ERR1204043.contigs.RAST.CDS.435) and (ERR1204043.contigs.RAST.CDS.1987 or ERR1204043.contigs.RAST.CDS.435)
   MetaNetX MNXR48676

7. Pyruvate-flavodoxin oxidoreductase (EC 1.2.7.-), EC 1.2.7.1
   Acetyl-CoA + CO2 + Reduced ferredoxin <-> CoA + Oxidized ferredoxin + H+ + Pyruvate  (cytosol)
   Genes: ERR1204043.contigs.RAST.CDS.3492
   MetaNetX MNXR84837

8. pyruvate oxidase, EC 1.2.2.2
   H2O + Pyruvate + Ubiquinone-8 -> Acetate + CO2 + Ubiquinol-8  (cytosol)
   Genes: ERR1204043.contigs.RAST.CDS.3444
   MetaNetX MNXR55841

9. acetate kinase, EC 2.7.2.1
   Acetate + ATP <-> Acetyl phosphate + ADP  (cytosol)
   Genes: ERR1204043.contigs.RAST.CDS.5296
   MetaNetX MNXR390

10. phosphotransacetylase, EC 2.3.1.8
   Acetyl-CoA + phosphate <-> Acetyl phosphate + CoA  (cytosol)
   Genes: ERR1204043.contigs.RAST.CDS.5297
   MetaNetX MNXR4502

11. D-lactate dehydrogenase, EC 1.1.2.4
   D-lactate + Ubiquinone-8 -> Pyruvate + Ubiquinol-8  (cytosol)
   Genes: ERR1204043.contigs.RAST.CDS.4679
   MetaNetX MNXR69308

12. Malic Enzyme (NADP), EC 1.1.1.40
   L-malate + NADP+ -> CO2 + NADPH + Pyruvate  (cytosol)
   Genes: ERR1204043.contigs.RAST.CDS.1473
   Rhea 18256; KEGG R00216; MetaNetX MNXR101443

13. Methylglyoxal Synthase, EC 4.2.3.3
   Dihydroxyacetone phosphate -> methylglyoxal + phosphate  (cytosol)
   Genes: ERR1204043.contigs.RAST.CDS.4235
   Rhea 17940; KEGG R01016; MetaNetX MNXR101551

14. Lactoylglutathione Lyase, EC 4.4.1.5
   Reduced glutathione + methylglyoxal -> (R)-S-lactoylglutathionate(1-)  (cytosol)
   Genes: ERR1204043.contigs.RAST.CDS.4684
   Rhea 19072; KEGG R02530; MetaNetX MNXR100355

Genes: ERR1204043.contigs.RAST.CDS.1987, ERR1204043.contigs.RAST.CDS.435, ERR1204043.contigs.RAST.CDS.5296, ERR1204043.contigs.RAST.CDS.2196, ERR1204043.contigs.RAST.CDS.1194, ERR1204043.contigs.RAST.CDS.4607, ERR1204043.contigs.RAST.CDS.4679, ERR1204043.contigs.RAST.CDS.4684, ERR1204043.contigs.RAST.CDS.1473, ERR1204043.contigs.RAST.CDS.4235, ERR1204043.contigs.RAST.CDS.105, ERR1204043.contigs.RAST.CDS.2710, ERR1204043.contigs.RAST.CDS.104, ERR1204043.contigs.RAST.CDS.3492, ERR1204043.contigs.RAST.CDS.3444, ERR1204043.contigs.RAST.CDS.5297